Spermidine biosynthesis

Organism: Citrus clementina
Source: Plant Reactome R-CCL-1119343; GO: spermidine biosynthetic process (GO:0008295)

Inferred computationally, by protein orthology, from the curated rice pathway; names of forms and residue numbers follow that pathway's proteins.

Part of: Amine and polyamine biosynthesis

Steps in order:

1. Adenosylmethionine decarboxylase
Inputs: AdoMet
Outputs: CO2 + dc-AdoMet
Takes place in: cytosol
Catalyst: LOC18053721, adenosylmethionine decarboxylase activity (EC 4.1.1.50)
Where:
  AdoMet = S-adenosyl-L-methionine zwitterion
  dc-AdoMet = S-adenosylmethioninaminium
Followed by: step 2
Leads on, in another pathway, to: Spermine synthase (in Spermine biosynthesis)

2. Spermidine synthase
Inputs: Putrescine + dc-AdoMet
Outputs: MTAD + SPM
Takes place in: cytosol
Catalyst: spermidine synthase, spermidine synthase activity (EC 2.5.1.16)
Where:
  Putrescine = 1,4-butanediammonium
  MTAD = 5'-S-methyl-5'-thioadenosine
  SPM = spermidine(3+)
  spermidine synthase = any of LOC18032021, LOC18047724
Follows, from another pathway: N-carbamoylputrescine amidase (in Putrescine biosynthesis II)

Participating genes (3): LOC18032021, LOC18047724, LOC18053721